Organism: Micromonospora robiginosa. Proteins placed by automatic annotation (unreviewed entries).

Member: glucosamine-1-phosphate N-acetyltransferase (EC 2.3.1.157); UDP-N-acetylglucosamine diphosphorylase (EC 2.7.7.23). Genes: glmU (H1D33_10355, A0A7L6BEA9)
  alpha-D-glucosamine 1-phosphate + acetyl-CoA = N-acetyl-alpha-D-glucosamine 1-phosphate + CoA + H(+) [RHEA:13725]
  N-acetyl-alpha-D-glucosamine 1-phosphate + UTP + H(+) = UDP-N-acetyl-alpha-D-glucosamine + diphosphate [RHEA:13509]

Pathway: LPS lipid A biosynthesis (bacterial outer membrane biogenesis) in Micromonospora robiginosa.
